Organism: Paraburkholderia rhizosphaerae. Proteins placed by automatic annotation (unreviewed entries).

Sub-pathway: phenylpyruvate from prephenate
Step 1 of 1: prephenate dehydratase (EC 4.2.1.51); chorismate mutase (EC 5.4.99.5). Genes: BX592_11319 (A0A4R8LM65)
  prephenate + H(+) = 3-phenylpyruvate + CO2 + H2O [RHEA:21648]
  chorismate = prephenate [RHEA:13897]

Pathway: L-phenylalanine biosynthesis (amino-acid biosynthesis) in Paraburkholderia rhizosphaerae.
